# DNA replication - Alistipes putredinis
KEGG pathway aput03030
Organism: Alistipes putredinis (Prokaryotes > Bacteria > Bacteroidota > Alistipes)
The steps and any description are KEGG's general ones. This genome's genes are matched to them by orthology.
Class: Genetic Information Processing > Replication and repair

[Genes]
  L6V35_02710: DNA polymerase III subunit delta [K02341; EC 2.7.7.7]
  L6V35_02075: hypothetical protein [K02340; EC 2.7.7.7]
  L6V35_02080: hypothetical protein [K02340; EC 2.7.7.7]
  dnaB (L6V35_00475): replicative DNA helicase [K02314; EC 5.6.2.3]
  dnaG (L6V35_06955): DNA primase [K02316; EC 2.7.7.101]
  L6V35_05390: ribonuclease HI [K03469; EC 3.1.26.4]
  L6V35_03615: ribonuclease HII [K03470; EC 3.1.26.4]
